Organism: Loxodonta africana. Proteins placed by automatic annotation (unreviewed entries).

Member: cholesterol monooxygenase (side-chain-cleaving) (EC 1.14.15.6). Genes: ENSLAFG00000008555.3 (G3T218)
  6 reduced [adrenodoxin] + cholesterol + 3 O2 + 6 H(+) = 4-methylpentanal + pregnenolone + 6 oxidized [adrenodoxin] + 4 H2O [RHEA:35739]
  2 reduced [adrenodoxin] + cholesterol + O2 + 2 H(+) = (22R)-hydroxycholesterol + 2 oxidized [adrenodoxin] + H2O [RHEA:34335]
  (20R,22R)-20,22-dihydroxycholesterol + 2 reduced [adrenodoxin] + O2 + 2 H(+) = 4-methylpentanal + pregnenolone + 2 oxidized [adrenodoxin] + 2 H2O [RHEA:34343]

Pathway: C21-steroid hormone metabolism (lipid metabolism) in Loxodonta africana.
